Urate degradation in Oceanomicrobium pacificus

Class: Purine metabolism. Proteins placed by automatic annotation (unreviewed entries).

Other members. Genes: puuE (GSH16_02500, A0A6B0TTK9)
